A KEGG organism pathway
Organism: Bacteroides thetaiotaomicron VPI-5482 (Prokaryotes > Bacteria > Bacteroidota > Bacteroides)
The steps and any description are KEGG's general ones. This genome's genes are matched to them by orthology.

[Reaction sequence 1 (genes listed for only part of it)]
Step 1: Pyruvate + Thiamin diphosphate => 2-(alpha-Hydroxyethyl)thiamine diphosphate. Reaction R00014. No gene is listed for this step.
Step 2: 2-(alpha-Hydroxyethyl)thiamine diphosphate + Enzyme N6-(lipoyl)lysine => [Dihydrolipoyllysine-residue acetyltransferase] S-acetyldihydrolipoyllysine + Thiamin diphosphate. Reaction R03270. No gene is listed for this step.
Step 3: [Dihydrolipoyllysine-residue acetyltransferase] S-acetyldihydrolipoyllysine <=> Acetyl-CoA + Enzyme N6-(dihydrolipoyl)lysine. Reaction R02569. No gene is listed for this step.
* Alternative to steps 1-3: Pyruvate => Acetyl-CoA. Pyruvate + CoA + NAD+ <=> Acetyl-CoA + CO2 + NADH + H+ (R00209, EC 1.2.1.104). Catalysed by dihydrolipoyl dehydrogenase: BT_0309, BT_3186. Alternatively: 2 Reduced ferredoxin + Acetyl-CoA + CO2 + 2 H+ <=> 2 Oxidized ferredoxin + Pyruvate + CoA (R01196, EC 1.2.7.1, 1.2.7.11). Catalysed by 2-oxoglutarate/2-oxoacid ferredoxin oxidoreductase subunit alpha: BT_0331, BT_2836; 2-oxoglutarate/2-oxoacid ferredoxin oxidoreductase subunit beta: BT_0330, BT_2837; pyruvate-ferredoxin/flavodoxin oxidoreductase: BT_1747. Alternatively: Pyruvate + CoA + Oxidized flavodoxin <=> Acetyl-CoA + CO2 + Reduced flavodoxin (R10866, EC 1.2.8.1). Catalysed by pyruvate-ferredoxin/flavodoxin oxidoreductase: BT_1747.
Step 4: Enzyme N6-(dihydrolipoyl)lysine <=> Enzyme N6-(lipoyl)lysine. Enzyme N6-(dihydrolipoyl)lysine + NAD+ <=> Enzyme N6-(lipoyl)lysine + NADH + H+ (R07618, EC 1.8.1.4). Catalysed by dihydrolipoyl dehydrogenase: BT_0309, BT_3186.

[Reaction sequence 2]
Step 1: Acetyl-CoA <=> Acetyl phosphate. Acetyl-CoA + Orthophosphate <=> CoA + Acetyl phosphate (R00230, EC 2.3.1.8). Catalysed by phosphate acetyltransferase: BT_3692.
Step 2: Acetyl phosphate <=> Acetate. ATP + Acetate <=> ADP + Acetyl phosphate (R00315, EC 2.7.2.1). Catalysed by acetate kinase: BT_3693.

[Reaction sequence 3]
Step 1: (S)-Malate <=> Pyruvate + CO2. (S)-Malate + NADP+ <=> Pyruvate + CO2 + NADPH + H+ (R00216, EC 1.1.1.40). Catalysed by malate dehydrogenase (oxaloacetate-decarboxylating)(NADP+): BT_1969.
Step 2: Pyruvate <=> Phosphoenolpyruvate. ATP + Pyruvate + Orthophosphate <=> AMP + Phosphoenolpyruvate + Diphosphate (R00206, EC 2.7.9.1). Catalysed by pyruvate, orthophosphate dikinase: BT_0644.

[Further reactions]
* Oxaloacetate <=> (S)-Malate. (S)-Malate + NAD+ <=> Oxaloacetate + NADH + H+ (R00342, EC 1.1.1.37). Catalysed by malate dehydrogenase: BT_2510, BT_3911.
* Phosphoenolpyruvate => Pyruvate. ATP + Pyruvate <=> ADP + Phosphoenolpyruvate (R00200, EC 2.7.1.40). Catalysed by pyruvate kinase: BT_2841.
* Acetate <=> Acetyl-CoA. ATP + Acetate + CoA <=> ADP + Acetyl-CoA + Orthophosphate (R00229, EC 6.2.1.13). Catalysed by acetate---CoA ligase (ADP-forming): BT_2924.
* Acetyl-CoA + Formate <=> Pyruvate. Acetyl-CoA + Formate <=> CoA + Pyruvate (R00212, EC 2.3.1.54). Catalysed by formate C-acetyltransferase: BT_4738.
* Acetate <=> Acetyl adenylate. ATP + Acetate <=> Diphosphate + Acetyl adenylate (R00316, EC 6.2.1.1). Catalysed by acetyl-CoA synthetase: BT_3755.
* Acetyl adenylate <=> Acetyl-CoA. Acetyl adenylate + CoA <=> AMP + Acetyl-CoA (R00236, EC 6.2.1.1). Catalysed by acetyl-CoA synthetase: BT_3755.
* Pyruvate => Oxaloacetate. ATP + Pyruvate + HCO3- <=> ADP + Orthophosphate + Oxaloacetate (R00344, EC 6.4.1.1). Catalysed by pyruvate carboxylase subunit B: BT_1196, BT_1697.
* Pyruvate => Acetate. Pyruvate + Ubiquinone + H2O <=> Acetate + Ubiquinol + CO2 (R03145, EC 1.2.5.1). Catalysed by pyruvate dehydrogenase (quinone): BT_1820, BT_1822.
* Acetyl-CoA => Malonyl-CoA. ATP + Acetyl-CoA + HCO3- <=> ADP + Orthophosphate + Malonyl-CoA (R00742, EC 6.4.1.2). Catalysed by acetyl-CoA carboxylase, biotin carboxylase subunit: BT_1449, BT_1915.
* Acetyl-CoA => alpha-Isopropylmalate. alpha-Isopropylmalate + CoA <=> Acetyl-CoA + 3-Methyl-2-oxobutanoic acid + H2O (R01213, EC 2.3.3.13). Catalysed by 2-isopropylmalate synthase: BT_1861.
* (R)-Lactate <=> Pyruvate. (R)-Lactate + NAD+ <=> Pyruvate + NADH + H+ (R00704, EC 1.1.1.28). Catalysed by D-lactate dehydrogenase: BT_1575.
* Oxaloacetate <=> Phosphoenolpyruvate. ATP + Oxaloacetate <=> ADP + Phosphoenolpyruvate + CO2 (R00341, EC 4.1.1.49). Catalysed by phosphoenolpyruvate carboxykinase (ATP): BT_2790.
* Phosphoenolpyruvate => Pyruvate. Nucleoside triphosphate + Pyruvate <=> NDP + Phosphoenolpyruvate (R02320, EC 2.7.1.40). Catalysed by pyruvate kinase: BT_2841.
* Oxaloacetate => Pyruvate. Oxaloacetate + 2 Sodium cation <=> Pyruvate + CO2 + 2 Sodium cation (R12212, EC 7.2.4.2). Catalysed by oxaloacetate decarboxylase (Na+ extruding) subunit gamma: BT_1698; carboxybiotin decarboxylase: BT_1689, BT_1696, BT_4415.
* (S)-Malate <=> Fumarate. (S)-Malate <=> Fumarate + H2O (R01082, EC 4.2.1.2). Catalysed by fumarate hydratase, class I: BT_2256.
* (R)-S-Lactoylglutathione => (R)-Lactate. (R)-S-Lactoylglutathione + H2O <=> Glutathione + (R)-Lactate (R01736, EC 3.1.2.6). Catalysed by hydroxyacylglutathione hydrolase: BT_1146.
* (R)-S-Lactoylglutathione <=> Methylglyoxal. (R)-S-Lactoylglutathione <=> Glutathione + Methylglyoxal (R02530, EC 4.4.1.5). Catalysed by lactoylglutathione lyase: BT_1580.

[Compounds on the reference map, across all species]
Pyruvate; Acetyl-CoA; Acetate; Oxaloacetate; Succinate; Formate; Thiamin diphosphate; Phosphoenolpyruvate; Malonyl-CoA; Acetaldehyde; Fumarate; (S)-Malate; (S)-Lactate; Acetyl phosphate; (R)-Lactate; Acetoacetyl-CoA; (S)-Lactaldehyde; Ethanol; Methylglyoxal; (R)-Lactaldehyde; (R)-2-Hydroxybutane-1,2,4-tricarboxylate; (R)-2-Ethylmalate; alpha-Isopropylmalate; Acetylenedicarboxylate; (R)-S-Lactoylglutathione; 2-Hydroxyethylenedicarboxylate; 2-(alpha-Hydroxyethyl)thiamine diphosphate; Acetyl adenylate; 2-Propylmalate; Enzyme N6-(lipoyl)lysine; Enzyme N6-(dihydrolipoyl)lysine; [Dihydrolipoyllysine-residue acetyltransferase] S-acetyldihydrolipoyllysine

This pathway is Pyruvate metabolism - Bacteroides thetaiotaomicron VPI-5482.
KEGG pathway bth00620
Class: Metabolism > Carbohydrate metabolism

[Modules complete in this genome]
* Phosphate acetyltransferase-acetate kinase pathway, acetyl-CoA => acetate (M00579)
* Pyruvate oxidation, pyruvate => acetyl-CoA (M00307)
* CAM (Crassulacean acid metabolism), light (M00169)

[Related pathways]
* Glycolysis / Gluconeogenesis; Citrate cycle (TCA cycle); Fatty acid biosynthesis; Alanine, aspartate and glutamate metabolism; Glycine, serine and threonine metabolism; Valine, leucine and isoleucine biosynthesis; Lysine biosynthesis; Glyoxylate and dicarboxylate metabolism; Propanoate metabolism; Butanoate metabolism; Nicotinate and nicotinamide metabolism
